Organism: Homo sapiens
Source: HumanCyc 17.1
This pathway was predicted computationally in this organism.

Steps:
1. H+ + phosphocholine + CTP => diphosphate + CDP-choline (EC 2.7.7.15)
   enzyme: Choline-phosphate cytidylyltransferase A, encoded by PCYT1A; located in membrane
   enzyme: Choline-phosphate cytidylyltransferase B, encoded by PCYT1B; located in cytoplasm
2. CDP-choline + a 1,2-diacylglycerol => H+ + a phosphatidylcholine + CMP (EC 2.7.8.2)
   enzyme: Choline/ethanolaminephosphotransferase 1, encoded by CEPT1; located in membrane
   enzyme: Cholinephosphotransferase 1, encoded by CHPT1; located in membrane
3. H2O + a phosphatidylcholine => H+ + choline + a 1,2-diacyl-sn-glycerol-3-phosphate (EC 3.1.4.4)
   enzyme: Phospholipase D2, encoded by PLD2; located in plasma membrane
   enzyme: Phospholipase D6, encoded by PLD6
   enzyme: Phospholipase D3, encoded by PLD3
   enzyme: Phospholipase D1, encoded by PLD1; located in membrane
   enzyme: Phospholipase D4, encoded by PLD4

Genes (9): PCYT1A, PCYT1B, CEPT1, CHPT1, PLD2, PLD6, PLD3, PLD1, PLD4

Pathway name: choline biosynthesis III

Identifier: PWY-3561
Pathway class: Choline Biosynthesis
Evidence: computational
